Organism: Glycine max
Source: MapMan bin assignment (MapMan store resource 533)

Class XI (18):
LOC100791031, LOC100777802, LOC100786893, LOC100816792, LOC100792816, glyma.03g249200, LOC100817933, LOC100819436, LOC100788123, LOC100796413, LOC100803485, LOC100804820, LOC100786418, LOC100819463, LOC100795648, LOC100804699, LOC100791070, LOC100790815

Class VIII (8):
- LOC100781736 (myosin-21)
- LOC100782618 (myosin-23)
- LOC100796845 (myosin-7)
- LOC100801124 (myosin-11)
- LOC100801876 (myosin-12)
- LOC100802074 (myosin-2)
- LOC100802614 (myosin-2)
- LOC100819335 (myosin-16)

Receptor (12):
LOC100809307, LOC100794710, LOC100800595, glyma.14g120000, LOC100793806, LOC102660057, LOC100796290, LOC100812001, LOC100817859, LOC102662107, LOC100819174, LOC100801648

Adaptor (8):
- LOC100776889 (uncharacterized protein DDB_G0280205)
- LOC100783134 (uncharacterized LOC100783134)
- LOC100795802 (uncharacterized LOC100795802)
- LOC100796695 (uncharacterized LOC100796695)
- LOC100804676 (uncharacterized LOC100804676)
- LOC100814303 (uncharacterized LOC100814303)
- LOC100816878 (uncharacterized LOC100816878)
- LOC100819083 (uncharacterized LOC100819083)

Adaptor (8):
LOC100820306 LOC100805760 LOC100784987 LOC100778972 LOC100786963 LOC100807387 glyma.u004300 glyma.17g213500

MapMan bin: Cytoskeleton organisation > microfilament network > myosin microfilament-based motor protein activities
Identifier: 20.2.4
Parent bin: Cytoskeleton organisation > microfilament network
Child terms with annotated genes: Cytoskeleton organisation > microfilament network > myosin microfilament-based motor protein activities > class XI myosin motor protein (18); Cytoskeleton organisation > microfilament network > myosin microfilament-based motor protein activities > class VIII myosin motor protein (8); Cytoskeleton organisation > microfilament network > myosin microfilament-based motor protein activities > myosin receptor (MyoB) (12); Cytoskeleton organisation > microfilament network > myosin microfilament-based motor protein activities > myosin adaptor protein (MadA) (8); Cytoskeleton organisation > microfilament network > myosin microfilament-based motor protein activities > myosin adaptor protein (MadB) (8)
